UDP-α-D-glucuronate biosynthesis (from myo-inositol)

Organism: Zea mays CML322
Source: MaizeGDB_E2P2_CML322 E2P2 pathway table (computationally predicted pathway/genome database)

Steps:
1. dioxygen + myo-inositol => aldehydo-D-glucuronate + H+ + H2O (EC 1.13.99.1; MYO-INOSITOL-OXYGENASE-RXN)
   enzyme: inositol oxygenase, encoded by Zm00025ab398850
2. D-glucopyranuronate + ATP => α-D-glucuronate 1-phosphate + ADP + H+ (EC 2.7.1.43; GLUCURONOKINASE-RXN)
   enzyme: glucuronokinase, encoded by Zm00025ab026640
3. H+ + α-D-glucuronate 1-phosphate + UTP <=> UDP-α-D-glucuronate + diphosphate (EC 2.7.7.44; 2.7.7.44-RXN)
   enzyme: glucuronate-1-phosphate uridylyltransferase, encoded by Zm00025ab235620, Zm00025ab284380

Genes (4): Zm00025ab398850, Zm00025ab026640, Zm00025ab235620, Zm00025ab284380

Identifier: PWY-4841
Synonyms: UDP-D-GlcA biosynthesis; UDP-D-glucuronic acid biosynthesis; inositol oxidation pathway
Pathway class: Cyclitol Degradation; UDP-sugar Biosynthesis
Linked pathways: UDP-α-D-glucuronate -> UDP-α-D-galacturonate biosynthesis I (from UDP-D-glucuronate) -> UDP-α-D-xylose biosynthesis
Evidence in the reference record: experimental
References: PMID 14976233, 15660207, 11554483, 5570433

Summary (from the reference record of this pathway):
General Background In plants, a large amount of the cell-wall biomass is derived from the precursor UDP-glucuronate (UDP-GlcA) through the complex interconversion of nucleotide sugars (for review see [PMID 15134748]). UDP-GlcA is converted to a number of other sugars including UDP-galacturonate, UDP-xylose and UDP-arabinose. UDP-GlcA is synthesized in plants via two independent routes. The more predominant route involves the direct oxidation of UDP-glucose by UDP-glucose dehydrogenase (see UDP-α-D-glucose + H2O + 2 NAD+ => UDP-α-D-glucuronate + 2 NADH + 3 H+). A second pathway (this pathway) however has been described in plants and relies on the oxygenation of myo-inositol. Free myo-inositol is synthesized from glucose-6-phosphate, phytate or acquired from exogenous sources. Key Notes on the Enzymes: Within the inositol oxygenase pathway, myo-inositol is converted into free GlcA by myo-inositol oxygenase (MIOX, EC 1.13.99.1). This enzyme is a key committing step in the pathway as it catalyzes the thermodynamically irreversible oxygenative cleavage of myo-inositol to GlcA. The second step of the pathway involves the conversion of GlcA into GlcA 1-phosphate. This reaction is catalyzed by a glucuronokinase in the presence of ATP and Mg2+. This catalytic activity has been reported in several plants (for example, Zea mays, Nicotiana tabacum, and Glycine max ). It was first characterized in more detail only in Phaseolus aureus and Lilium longifolium [PMID 192151, 13661996], but work on the latter enzyme eventually allowed for the identification of a full-length functional glucuronokinase in Arabidopsis thaliana [PMID 19951951]. The last step of the pathway is catalyzed by enzymes with UDP-glucuronate pyrophosphate activity. One enzyme partially purified from barley seedlings was shown to catalyze the conversion of GlcA 1-phosphate into UDP-GlcA [PMID 5570433]. The study of this enzyme suggested that the production of UDP-GlcA from myo-inositol might be the predominant route in young barley seedlings. A second enzyme isolated from pea sprouts was also shown to catalyze this reaction. Interestingly, this enzyme was able to convert a wide range of monosaccharides 1-phosphate to their activated UDP-sugar form. This enzyme was postulated to be involved in the formation of UDP-sugars at the end of salvage pathways in higher plants [PMID 15326166].
